Organism: Paramesorhizobium leguminum. Proteins placed by automatic annotation (unreviewed entries).

Member: UDP-glucose 4-epimerase (EC 5.1.3.2). Genes: C7477_12512 (A0A318T1F4)
  UDP-alpha-D-glucose = UDP-alpha-D-galactose [RHEA:22168]

Pathway: galactose metabolism (carbohydrate metabolism) in Paramesorhizobium leguminum.
